Type IV secretion system in Suicoccus acidiformans ZY16052

Genome GCF_003546865.1 (Bacilli); 3 of 18 orthologous groups present.

- VirB4, Type IV secretion system ATPase VirB4 (COG3451): CL176_RS10105 (WP_000331160.1, 815 aa), CL176_RS10365 (WP_044776630.1, 783 aa)
- VirD2, Type IV secretion/DNA transfer system DNA endonuclease (relaxase) VirD2 (COG3843): CL176_RS09985 (WP_118991170.1, 621 aa)
- VirD4, Type IV secretion/DNA transfer system ATPase VirD4/TraG/TraD (COG3505): CL176_RS10385 (WP_118991218.1, 605 aa)
Not found in this genome: VirB1 (COG6031), VirB2 (COG3838), VirB3 (COG3702), VirB5 (COG6032), VirB6 (COG3704), VirB7 (COG6033), VirB8 (COG3736), VirB9 (COG3504), VirB10 (COG2948), VirB11 (COG0630), VirJ (COG3946), TraF (COG4959), TrbD (COG5268), TrbF (COG3701), TrbL (COG3846)
